Organism: Beta vulgaris
Source: MapMan bin assignment (PLAZA 5.0)

Fatty CoA reductase (3):
EL10Ac5g12692, EL10Ac7g15801, EL10Ac8g19373

Wax ester synthase diacylglycerol acyltransferase (2):
EL10Ac1g00269, EL10Ac1g00270

MapMan bin: Cell wall organisation > cutin and suberin > cuticular lipid formation > acyl-reduction pathway
Identifier: 21.9.1.6
Parent bin: Cell wall organisation > cutin and suberin > cuticular lipid formation
Child terms with annotated genes: Cell wall organisation > cutin and suberin > cuticular lipid formation > acyl-reduction pathway > fatty acyl CoA reductase (3); Cell wall organisation > cutin and suberin > cuticular lipid formation > acyl-reduction pathway > wax ester synthase and diacylglycerol acyltransferase (2)
